Protein lipoylation via endogenous pathway in Planobispora longispora

Class: Protein modification. Proteins placed by automatic annotation (unreviewed entries).

Sub-pathway: protein N(6)-(lipoyl)lysine from octanoyl-[acyl-carrier-protein]
Step 1 of 2: lipoyl(octanoyl) transferase (EC 2.3.1.181). Genes: lipB_1 (Plo01_25030, A0A8J3RM17), lipB_2 (Plo01_75810, A0A8J3W9U1)
  octanoyl-[ACP] + L-lysyl-[protein] = N(6)-octanoyl-L-lysyl-[protein] + holo-[ACP] + H(+) [RHEA:17665]
Step 2 of 2: lipoyl synthase (EC 2.8.1.8). Genes: lipA (Plo01_75800, A0A8J3WAT8)
  [[Fe-S] cluster scaffold protein carrying a second [4Fe-4S](2+) cluster] + N(6)-octanoyl-L-lysyl-[protein] + 2 oxidized [2Fe-2S]-[ferredoxin] + 2 S-adenosyl-L-methionine + 4 H(+) = [[Fe-S] cluster scaffold protein] + N(6)-[(R)-dihydrolipoyl]-L-lysyl-[protein] + 4 Fe(3+) + 2 hydrogen sulfide + 2 5'-deoxyadenosine + 2 L-methionine + 2 reduced [2Fe-2S]-[ferredoxin] [RHEA:16585]
